Dimethylallyl diphosphate biosynthesis in Desulfatibacillum aliphaticivorans

Class: Isoprenoid biosynthesis. Proteins placed by automatic annotation (unreviewed entries).

Sub-pathway: dimethylallyl diphosphate from (2E)-4-hydroxy-3-methylbutenyl diphosphate
Step 1 of 1: 4-hydroxy-3-methylbut-2-enyl diphosphate reductase (EC 1.17.7.4). Genes: ispH (Dalk_3710, B8FLP4)
  isopentenyl diphosphate + 2 oxidized [2Fe-2S]-[ferredoxin] + H2O = (2E)-4-hydroxy-3-methylbut-2-enyl diphosphate + 2 reduced [2Fe-2S]-[ferredoxin] + 2 H(+) [RHEA:24488]
  dimethylallyl diphosphate + 2 oxidized [2Fe-2S]-[ferredoxin] + H2O = (2E)-4-hydroxy-3-methylbut-2-enyl diphosphate + 2 reduced [2Fe-2S]-[ferredoxin] + 2 H(+) [RHEA:24825]
